Organism: Anaerobutyricum hallii. Proteins placed by automatic annotation (unreviewed entries).

Member: UDP-glucose--hexose-1-phosphate uridylyltransferase (EC 2.7.7.12). Genes: galT (EHLA_2282, A0A285PTF2), galT (DW833_10820, A0A414B3P3)
  alpha-D-galactose 1-phosphate + UDP-alpha-D-glucose = alpha-D-glucose 1-phosphate + UDP-alpha-D-galactose [RHEA:13989]
Member: UDP-glucose 4-epimerase (EC 5.1.3.2). Genes: galE (DW833_02180, A0A173U1X7), EHLA_3099 (A0A285PWQ9)
  UDP-alpha-D-glucose = UDP-alpha-D-galactose [RHEA:22168]

Pathway: galactose metabolism (carbohydrate metabolism) in Anaerobutyricum hallii.
